One subsystem of EMBL GEMs Pseudonocardia thermophila DSM 43832, a genome-scale metabolic model of Pseudonocardia thermophila DSM 43832: 13 reactions and 20 genes.
The model file names no subsystems; reactions are grouped by the subsystem or pathway that their identifiers have in BiGG, VMH, KEGG or MetaCyc, so a group may be only a fragment of its pathway.

- Acetate + ATP ⇌ Acetyl phosphate + ADP in the cytosol. Acetate kinase (EC 2.7.2.15), encoded by WP_073457822.1.
- Acetate + ATP + CoA → Acetyl-CoA + AMP + Diphosphate in the cytosol. Acetyl-CoA synthetase (EC 6.2.1.1), encoded by WP_073456066.1 or WP_073456690.1 or WP_073456873.1 or WP_073457327.1.
- Acetaldehyde + CoA + NAD+ ⇌ Acetyl-CoA + H+ + NADH in the cytosol. Acetaldehyde dehydrogenase (acetylating) (EC 1.2.1.10), encoded by WP_073456214.1 or WP_073460047.1.
- Acetyl-CoA + 2 H+ + 2 NADH → CoA + Ethanol + 2 NAD+ in the cytosol. Acetaldehyde dehydrogenase, encoded by WP_073460047.1.
- Ethanol + NAD+ ⇌ Acetaldehyde + H+ + NADH in the cytosol. Alcohol dehydrogenase (ethanol) (EC 1.1.1.71), encoded by WP_073457608.1 or WP_073457656.1 or WP_073457852.1 or WP_073458530.1 or WP_073458931.1 or WP_073458964.1 or WP_073460047.1 or WP_084755031.1.
- Acetaldehyde + H+ + NADH → Ethanol + NAD+ in the cytosol. Alcohol dehydrogenase  reverse rxn  acetaldehyde   ethanol (EC 1.1.1.71), encoded by WP_073457608.1 or WP_073458964.1 or WP_073460047.1.
- Acetol + H+ + NADPH → (S)-Propane-1,2-diol + NADP+ in the cytosol. Aldose reductase (acetol), no gene assigned.
- Reduced glutathione + D-Lactaldehyde + NAD+ ⇌ H+ + (R)-S-Lactoylglutathione + NADH in the cytosol. D-Lactaldehyde NAD+ oxidoreductase (glutathione-formylating), encoded by WP_073457885.1 or WP_073458931.1.
- D-Lactate + NAD+ ⇌ H+ + NADH + Pyruvate in the cytosol. D-lactate dehydrogenase (EC 1.1.1.28), no gene assigned.
- CoA + H+ + Pyruvate + Flavodoxin (oxidized) - obsolete → Acetyl-CoA + CO2 + Flavodoxin (reduced) - obsolete in the cytosol. Pyruvate flavodoxin oxidoreductase (EC 1.2.7.-, 1.2.7.1), encoded by WP_073457359.1 and WP_073457455.1.
- H+ + Pyruvate → Acetaldehyde + CO2 in the cytosol. Pyruvate decarboxylase (EC 4.1.1.1), encoded by WP_073458933.1.
- L-Lactate + 2 Ferricytochrome c → Pyruvate + 2 Ferrocytochrome c C42H53FeN8O6S2 in the cytosol. L LACD, encoded by WP_073459926.1.
- H+ + Oxaloacetate → CO2 + Pyruvate in the cytosol. Oxaloacetate decarboxylase (EC 4.1.1.3), encoded by WP_073460274.1.

Genes: WP_073456214.1, WP_073460047.1, WP_073457822.1, WP_073456066.1, WP_073456690.1, WP_073456873.1, WP_073457327.1, WP_073457608.1, WP_073458964.1, WP_073457656.1, WP_073457852.1, WP_073458530.1, WP_073458931.1, WP_084755031.1, WP_073457885.1, WP_073459926.1, WP_073460274.1, WP_073457359.1, WP_073457455.1, WP_073458933.1

Subsystem: Pyruvate metabolism